One subsystem of 1296.67 (emmamglass/ProbioticsAndWomensHealth), a genome-scale metabolic model of Mammaliicoccus sciuri: 15 reactions and 19 genes.
The model file names no subsystems; reactions are grouped by the subsystem or pathway that their identifiers have in BiGG, VMH, KEGG or MetaCyc, so a group may be only a fragment of its pathway.
The model names genes by KEGG entries, such as sscu:CEP64_03460. These are probably homologs, not this organism's own genes.

1. Phosphoribosyladenosine Triphosphate:Pyrophosphate Phosphoribosyltransferase, EC 2.4.2.17
   ATP + PRPP => Phosphoribosyl-ATP + PPi + H+  (cytosol)
   Genes: sscu:CEP64_03460

2. Phosphoribosyl-Atp Pyrophosphatase, EC 3.6.1.31
   H2O + Phosphoribosyl-ATP => Phosphoribosyl-AMP + PPi + 2 H+  (cytosol)
   Genes: sscu:CEP64_03425

3. 1-(5-phospho-D-ribosyl)-AMP 1,6-hydrolase, EC 3.5.4.19
   H2O + Phosphoribosyl-AMP <=> phosphoribosylformiminoaicar-phosphate  (cytosol)
   Genes: sscu:CEP64_03425

4. 1-(5-Phosphoribosyl)-5-[(5-Phosphoribosylamino)Methylideneamino]Imidazole-4-Carboxamide Ketol-Isomerase, EC 5.3.1.16
   phosphoribosylformiminoaicar-phosphate <=> phosphoribulosylformimino-AICAR-phosphate  (cytosol)
   Genes: sscu:CEP64_03435

5. GLUTAMIDOTRANS-RXN, EC 2.4.2.-, 4.1.3.-, 4.3.2.10
   L-Glutamine + phosphoribulosylformimino-AICAR-phosphate => L-Glutamate + H+ + D-erythro-imidazol-glycerol-phosphate + AICAR  (cytosol)
   Genes: sscu:CEP64_03440 or sscu:CEP64_03430

6. N-Formimino-L-glutamate formiminohydrolase, EC 3.5.3.8
   Formamide + L-Glutamate => N-Formimino-L-glutamate + H2O  (cytosol)
   Genes: sscu:CEP64_01375

7. 5-Amino-2-oxopentanoate:2-oxoglutarate aminotransferase, EC 2.6.1.9
   imidazole acetol-phosphate + L-Glutamate <=> L-histidinol-phosphate + 2-Oxoglutarate  (cytosol)
   Genes: sscu:CEP64_03450 or sscu:CEP64_09805

8. HISTIDPHOS-RXN, EC 3.1.3.15
   H2O + L-histidinol-phosphate => Phosphate + L-Histidinol  (cytosol)
   Genes: bpj:B2904_orf474

9. Histidinol dehydrogenase, EC 1.1.1.23
   L-Histidinol + NAD <=> NADH + H+ + L-Histidinal  (cytosol)
   Genes: cdf:CD630_15820 or sscu:CEP64_03455

10. Histidinal dehydrogenase, EC 1.1.1.23
   L-Histidinal + H2O + NAD <=> L-Histidine + NADH + 2 H+  (cytosol)
   Genes: cdf:CD630_15820 or sscu:CEP64_03455

11. L-Histidine Ammonia-Lyase (Urocanate-Forming), EC 4.3.1.3
   L-Histidine => Urocanate + NH3  (cytosol)
   Genes: sscu:CEP64_12590

12. 4,5-Dihydro-4-oxo-5-imidazolepropanoate hydro-lyase, EC 4.2.1.49
   4-Imidazolone-5-propanoate <=> H2O + Urocanate  (cytosol)
   Genes: sscu:CEP64_12600

13. D-erythro-1-(Imidazol-4-yl)glycerol 3-phosphate hydro-lyase, EC 4.2.1.19
   D-erythro-imidazol-glycerol-phosphate => H2O + imidazole acetol-phosphate  (cytosol)
   Genes: sscu:CEP64_03445

14. Imidazole acetaldehyde:NAD+ oxidoreductase, EC 1.2.1.3
   Imidazole acetaldehyde + H2O + NAD <=> 4-Imidazoleacetate + NADH + 2 H+  (cytosol)
   Genes: sscu:CEP64_02765 or sscu:CEP64_01055 or sscu:CEP64_03375 or sld:T261_0279

15. 4-imidazolone-5-propanoate amidohydrolase, EC 3.5.2.7
   4-Imidazolone-5-propanoate + H2O => N-Formimino-L-glutamate  (cytosol)
   Genes: sscu:CEP64_12605

Genes: sscu:CEP64_03435, sscu:CEP64_03460, sscu:CEP64_02765, sscu:CEP64_01055, sscu:CEP64_03375, sld:T261_0279, sscu:CEP64_01375, cdf:CD630_15820, sscu:CEP64_03455, sscu:CEP64_03450, sscu:CEP64_09805, sscu:CEP64_03425, sscu:CEP64_12605, sscu:CEP64_03445, sscu:CEP64_12590, bpj:B2904_orf474, sscu:CEP64_03440, sscu:CEP64_03430, sscu:CEP64_12600

Subsystem: Histidine metabolism